Heme O biosynthesis in Macrococcus bovicus

Class: Porphyrin-containing compound metabolism. Proteins placed by automatic annotation (unreviewed entries).

Sub-pathway: heme O from protoheme
Step 1 of 1: heme o synthase (EC 2.5.1.141). Genes: ctaB (ERX55_03360, A0A4R6C1H2)
  heme b + (2E,6E)-farnesyl diphosphate + H2O = Fe(II)-heme o + diphosphate [RHEA:28070]
